Propanoate metabolism - Phytobacter diazotrophicus
KEGG pathway pdz00640
Organism: Phytobacter diazotrophicus (Prokaryotes > Bacteria > Enterobacteria > Phytobacter)
Genes are placed on KEGG's reference pathway by orthology. The organism may not use every step.
Class: Metabolism > Carbohydrate metabolism

Reactions
* Propenoyl-CoA <=> 3-Hydroxypropionyl-CoA. 3-Hydroxypropionyl-CoA <=> Propenoyl-CoA + H2O (R03045, EC 4.2.1.17). Catalysed by 3-hydroxyacyl-CoA dehydrogenase / enoyl-CoA hydratase / 3-hydroxybutyryl-CoA epimerase: fadJ (HHA33_09750); 3-hydroxyacyl-CoA dehydrogenase / enoyl-CoA hydratase / 3-hydroxybutyryl-CoA epimerase / enoyl-CoA isomerase: fadB (HHA33_00955).
* (Z)-But-2-ene-1,2,3-tricarboxylate <=> (2S,3R)-3-Hydroxybutane-1,2,3-tricarboxylate. (2S,3R)-3-Hydroxybutane-1,2,3-tricarboxylate <=> (Z)-But-2-ene-1,2,3-tricarboxylate + H2O (R04425, EC 4.2.1.99). Catalysed by aconitate hydratase 2 / 2-methylisocitrate dehydratase: acnB (HHA33_21455), acnB (HHA33_23675); aconitate hydratase A / 2-methylisocitrate dehydratase: acnA (HHA33_14365).
* (2S,3R)-3-Hydroxybutane-1,2,3-tricarboxylate <=> Succinate. (2S,3R)-3-Hydroxybutane-1,2,3-tricarboxylate <=> Pyruvate + Succinate (R00409, EC 4.1.3.30). Catalysed by isocitrate/methylisocitrate lyase: aceA (HHA33_00665).
* Propanoyl-CoA <=> Propionyladenylate. Propionyladenylate + CoA <=> AMP + Propanoyl-CoA (R00926, EC 6.2.1.1). Catalysed by acetyl-CoA synthetase: acs (HHA33_00290).
* Propionyladenylate <=> Propanoate. ATP + Propanoate <=> Diphosphate + Propionyladenylate (R01354, EC 6.2.1.1). Catalysed by acetyl-CoA synthetase: acs.
* Propanoyl phosphate <=> Propanoyl-CoA. Propanoyl-CoA + Orthophosphate <=> Propanoyl phosphate + CoA (R00921, EC 2.3.1.222, 2.3.1.8). Catalysed by phosphate acetyltransferase: pta (HHA33_09965); phosphate propanoyltransferase: HHA33_11230.
* 2-Oxobutanoate <=> Propanoyl-CoA. 2-Oxobutanoate + CoA <=> Propanoyl-CoA + Formate (R06987, EC 2.3.1.54). Catalysed by formate C-acetyltransferase: pflB (HHA33_19120).
* Enzyme N6-(dihydrolipoyl)lysine => Enzyme N6-(lipoyl)lysine. Enzyme N6-(dihydrolipoyl)lysine + NAD+ <=> Enzyme N6-(lipoyl)lysine + NADH + H+ (R07618, EC 1.8.1.4). Catalysed by dihydrolipoyl dehydrogenase: lpdA (HHA33_23685).
* Propanoate <=> Propanoyl phosphate. ATP + Propanoate <=> ADP + Propanoyl phosphate (R01353, EC 2.7.2.1, 2.7.2.15). Catalysed by acetate kinase: ackA (HHA33_09970); propionate kinase: HHA33_11180.
* Propenoyl-CoA => Propanoyl-CoA. Propanoyl-CoA + NADP+ <=> Propenoyl-CoA + NADPH + H+ (R00919, EC 1.3.1.-). Catalysed by acrylyl-CoA reductase (NADPH): HHA33_11545.
* beta-Alanine <=> 3-Oxopropanoate. beta-Alanine + 2-Oxoglutarate <=> 3-Oxopropanoate + L-Glutamate (R00908, EC 2.6.1.19). Catalysed by 4-aminobutyrate aminotransferase: HHA33_03925.
* Acetyl-CoA => Malonyl-CoA. ATP + Acetyl-CoA + HCO3- <=> ADP + Orthophosphate + Malonyl-CoA (R00742, EC 6.4.1.2). Catalysed by acetyl-CoA carboxylase, biotin carboxylase subunit: accC (HHA33_04825); acetyl-CoA carboxylase carboxyl transferase subunit alpha: accA (HHA33_23390); acetyl-CoA carboxylase carboxyl transferase subunit beta: accD (HHA33_09840); acetyl-CoA carboxylase biotin carboxyl carrier protein: accB (HHA33_04830), accB (HHA33_21030).
* Succinate <=> Succinyl-CoA. ATP + Succinate + CoA <=> ADP + Orthophosphate + Succinyl-CoA (R00405, EC 6.2.1.5). Catalysed by succinyl-CoA synthetase alpha subunit: sucD (HHA33_20135); succinyl-CoA synthetase beta subunit: sucC (HHA33_20140).
* 2-Hydroxybutanoic acid <=> 2-Oxobutanoate. 2-Hydroxybutanoic acid + NAD+ <=> 2-Oxobutanoate + NADH + H+ (R01000, EC 1.1.1.27). Catalysed by L-lactate dehydrogenase: HHA33_15880.
* Glycerone phosphate => Methylglyoxal. Glycerone phosphate <=> Methylglyoxal + Orthophosphate (R01016, EC 4.2.3.3). Catalysed by methylglyoxal synthase: mgsA (HHA33_18850).
* Methylglyoxal => Hydroxyacetone. Methylglyoxal + NADPH + H+ <=> Hydroxyacetone + NADP+ (R02528, EC 1.1.1.-). Catalysed by NADP-dependent alcohol dehydrogenase: yqhD (HHA33_06120).
* Hydroxyacetone => Propane-1,2-diol. Propane-1,2-diol + NAD+ <=> Hydroxyacetone + NADH + H+ (R10717, EC 1.1.1.6). Catalysed by glycerol dehydrogenase: HHA33_01510.
* (S)-Lactaldehyde <=> Methylglyoxal. (S)-Lactaldehyde + NAD+ <=> Methylglyoxal + NADH + H+ (R10715, EC 1.1.1.6). Catalysed by glycerol dehydrogenase: HHA33_01510.
* Propane-1,2-diol => Propanal. Propane-1,2-diol <=> Propanal + H2O (R02376, EC 4.2.1.28). Catalysed by propanediol dehydratase large subunit: pduC (HHA33_11265); propanediol dehydratase medium subunit: HHA33_11260; propanediol dehydratase small subunit: pduE (HHA33_11255).
* Propanal => Propane-1-ol. Propane-1-ol + NAD+ <=> Propanal + NADH + H+ (R02377, EC 1.1.1.202). Catalysed by 1-propanol dehydrogenase: HHA33_11205.
* Propanal => Propanoyl-CoA. Propanal + NAD+ + CoA <=> Propanoyl-CoA + NADH + H+ (R09097, EC 1.2.1.87). Catalysed by propionaldehyde dehydrogenase: pduP (HHA33_11210).
